myo-inositol biosynthesis

Organism: Oryza glaberrima
Source: OglaberrimaCyc enzyme list, placed on PMN pathways by enzyme name (computationally predicted pathway/genome database)

Reaction steps:
1. D-glucopyranose 6-phosphate => 1D-myo-inositol 3-monophosphate (EC 5.5.1.4; MYO-INOSITOL-1-PHOSPHATE-SYNTHASE-RXN)
   enzyme: inositol-3-phosphate synthase, encoded by ORGLA10G0064100, ORGLA03G0065300
2. 1D-myo-inositol 3-monophosphate + H2O => myo-inositol + phosphate (EC 3.1.3.25; MYO-INOSITOL-1OR-4-MONOPHOSPHATASE-RXN)
   no enzyme is linked to this step in the database

Genes (2): ORGLA10G0064100, ORGLA03G0065300

Identifier: PWY-2301
Pathway class: Cyclitol Biosynthesis
Evidence in the reference record: computational

Summary (from the reference record of this pathway):
Inositol is the generic name for 1,2,3,4,5,6-cyclohexanehexol. Epimerization of the six hydroxyl groups results in nine stereoisomers. myo-Inositol is the physiologically most common tereoisomer and is abundantly (but not universally) distributed throughout much of the biological system. myo-Inositol is an essential polyol in eukaryotes, where its phospholipid derivative phosphatidylinositol (PI) is an important constituent of phospholipid membranes. PI is also cleaved by phospholipase C to generate inositol phosphate (IP) and diacyglycerol, both of which are central cell signalling molecules. In prokaryotes inositol is not as widely spread as in eukaryotes. While it is commonly found in archaebacteria, where its derivatives serve an important role in osmotic protection at high temperatures [PMID 12220406], it is absent (or present in very low amounts) from most eubacteria, with the exception of the Actinomycetales group, which includes the streptomycetes, corynebacteria and mycobacteria. In these organisms a phosphorylated inositol is an intermediate in the synthesis of a major thiol called mycothiol [PMID 11544359]. Mycothiol is important in maintaining the redox balance in the cell, in protection from oxidative stress, and in cysteine storage. In addition, the corynebacteria and mycobacteria produce several cell wall lipoglycans from PI. In these compounds the lipid moieties which are attached to the PI act as anchors in the cell envelope. PI-containing molecules have been shown to be essential for growth of the fast-growing species Mycobacterium smegmatis, as mutants lacking PI synthase are not viable [PMID 10889206]. In most other eubacteria inositol compounds (small soluble molecules or lipids) are undetected or represent very minor components. Earlier work found that various strains of Escherichia coli, Salmonella enterica enterica serovar Typhimurium and Pseudomonas sp. did not contain any PI [PMID 4552305, 844323]. Later work discovered readily measurable amounts of PI and PI synthase in Pseudomonas syringae, Pantoea agglomerans, and Ice+ strains of Escherichia coli (these are strains that promote ice-nucleation) [PMID 1848220]. However, phosphatidylinositol in these Escherichia coli strains represents less than 0.01% of total phospholipid in the cells [PMID 1848220]. In all myo-inositol-producing organisms studied to date myo-inositol is produced via dephosphorylation of L-myo-inositol 1-phosphate, which is generated from glucose 6-phosphate in a rate-limiting step by L-myo-inositol 1-phosphate synthase (MIPS).
